One subsystem of AGORA2 Capnocytophaga ochracea str Holt 25, a genome-scale metabolic model of Capnocytophaga ochracea str Holt 25, version 2.01: 9 reactions and 11 genes.

1. 5aizc decarboxylase, EC 4.1.1.21
   5-amino-1-(5-phospho-D-ribosyl)imidazole-4-carboxylate + H+ -> 5-amino-1-(5-phospho-D-ribosyl)imidazole + CO2  (cytosol)
   Genes: (HMPREF1319_RS05465 and HMPREF1319_RS09295) or HMPREF1319_RS09295 or HMPREF1319_RS05465

2. 5-Hydroxyisourate amidohydrolase
   5-Hydroxyisourate + H2O <-> 5-Hydroxy-2-oxo-4-ureido-2,5-dihydro-1H-imidazole-5-carboxylate + H+  (cytosol)
   Genes: HMPREF1319_RS06035 or HMPREF1319_RS06240 or WP_002672852.1 or WP_002674025.1

3. 5-Nucleotidase (IMP), EC 3.1.3.5, 3.1.3.99
   H2O + IMP -> Inosine + phosphate  (cytosol)
   Genes: HMPREF1319_RS00810 or HMPREF1319_RS00805

4. Purine-Nucleoside Phosphorylase (Inosine), EC 2.4.2.1, 2.4.2.15
   Inosine + phosphate <-> Hypoxanthine + alpha-D-Ribose 1-phosphate  (cytosol)
   Genes: (HMPREF1319_RS02195 or HMPREF1319_RS05640) or WP_002671979.1

5. Purine-Nucleoside Phosphorylase (Deoxyinosine), EC 2.4.2.1, 2.4.2.4
   Deoxyinosine + phosphate <-> 2-Deoxy-D-ribose 1-phosphate + Hypoxanthine  (cytosol)
   Genes: (HMPREF1319_RS02195 or HMPREF1319_RS05640) or WP_002671979.1

6. Purine-Nucleoside Phosphorylase (Deoxyadenosine), EC 2.4.2.1
   2-deoxyadenosine + phosphate <-> 2-Deoxy-D-ribose 1-phosphate + Adenine  (cytosol)
   Genes: (HMPREF1319_RS02195 or HMPREF1319_RS05640) or WP_002671979.1

7. Purine-Nucleoside Phosphorylase (Deoxyguanosine), EC 2.4.2.1, 2.4.2.4
   Deoxyguanosine + phosphate <-> 2-Deoxy-D-ribose 1-phosphate + Guanine  (cytosol)
   Genes: (HMPREF1319_RS05640 or HMPREF1319_RS02195) or WP_002671979.1

8. Purine-Nucleoside Phosphorylase (Guanosine), EC 2.4.2.1, 2.4.2.15
   Guanosine + phosphate <-> Guanine + alpha-D-Ribose 1-phosphate  (cytosol)
   Genes: (HMPREF1319_RS05640 or HMPREF1319_RS02195) or WP_002671979.1

9. Purine nucleoside:orthophosphate ribosyltransferase
   Nebularine + phosphate <-> Purine + alpha-D-Ribose 1-phosphate  (cytosol)
   Genes: WP_002671979.1

Genes: HMPREF1319_RS05465, HMPREF1319_RS09295, HMPREF1319_RS06035, HMPREF1319_RS06240, WP_002672852.1, WP_002674025.1, HMPREF1319_RS00810, HMPREF1319_RS00805, WP_002671979.1, HMPREF1319_RS02195, HMPREF1319_RS05640

Subsystem: Purine catabolism